Citrate cycle (TCA cycle) - Rickettsia sp. MEAM1 (Bemisia tabaci)
KEGG pathway ric00020
Organism: Rickettsia sp. MEAM1 (Bemisia tabaci) (Prokaryotes > Bacteria > Alphaproteobacteria > Rickettsia)
The steps and any description are KEGG's general ones. This genome's genes are matched to them by orthology.
Only part of this genome's gene assignments is listed here.
Class: Metabolism > Carbohydrate metabolism

## Citrate cycle, second carbon oxidation, 2-oxoglutarate => oxaloacetate (module M00011, complete in this genome)
1) 2-Oxoglutarate + Enzyme N6-(lipoyl)lysine => [Dihydrolipoyllysine-residue succinyltransferase] S-succinyldihydrolipoyllysine. 2-Oxoglutarate + Thiamin diphosphate <=> 3-Carboxy-1-hydroxypropyl-ThPP + CO2 (R00621, EC 1.2.4.2). Catalysed by 2-oxoglutarate dehydrogenase E1 component: BA173_05195. Then: 3-Carboxy-1-hydroxypropyl-ThPP + Enzyme N6-(lipoyl)lysine <=> [Dihydrolipoyllysine-residue succinyltransferase] S-succinyldihydrolipoyllysine + Thiamin diphosphate (R03316, EC 1.2.4.2). Catalysed by 2-oxoglutarate dehydrogenase E1 component: BA173_05195. Alternatively: 2-Oxoglutarate + Enzyme N6-(lipoyl)lysine <=> [Dihydrolipoyllysine-residue succinyltransferase] S-succinyldihydrolipoyllysine + CO2 (R01700, EC 1.2.4.2). Catalysed by 2-oxoglutarate dehydrogenase E1 component: BA173_05195.
2) [Dihydrolipoyllysine-residue succinyltransferase] S-succinyldihydrolipoyllysine <=> Succinyl-CoA + Enzyme N6-(dihydrolipoyl)lysine. Succinyl-CoA + Enzyme N6-(dihydrolipoyl)lysine <=> CoA + [Dihydrolipoyllysine-residue succinyltransferase] S-succinyldihydrolipoyllysine (R02570, EC 2.3.1.61). Catalysed by 2-oxoglutarate dehydrogenase E2 component (dihydrolipoamide succinyltransferase): BA173_05200.
3) Enzyme N6-(dihydrolipoyl)lysine <=> Enzyme N6-(lipoyl)lysine. Enzyme N6-(dihydrolipoyl)lysine + NAD+ <=> Enzyme N6-(lipoyl)lysine + NADH + H+ (R07618, EC 1.8.1.4). Catalysed by dihydrolipoyl dehydrogenase: BA173_04140, BA173_06690.
4) Succinyl-CoA <=> Succinate. ATP + Succinate + CoA <=> ADP + Orthophosphate + Succinyl-CoA (R00405, EC 6.2.1.5). Catalysed by succinyl-CoA synthetase alpha subunit: BA173_02380; succinyl-CoA synthetase beta subunit: BA173_02375.
5) Succinate <=> Fumarate. Quinone + Succinate <=> Hydroquinone + Fumarate (R02164, EC 1.3.5.1). Catalysed by succinate dehydrogenase flavoprotein subunit: BA173_04830; succinate dehydrogenase iron-sulfur subunit: BA173_04020.
6) Fumarate <=> (S)-Malate. (S)-Malate <=> Fumarate + H2O (R01082, EC 4.2.1.2). Catalysed by fumarate hydratase, class II: BA173_05380.
7) (S)-Malate <=> Oxaloacetate. (S)-Malate + NAD+ <=> Oxaloacetate + NADH + H+ (R00342, EC 1.1.1.37). Catalysed by malate dehydrogenase: BA173_06050.

## Citrate cycle, first carbon oxidation, oxaloacetate => 2-oxoglutarate (module M00010, complete in this genome)
1) Oxaloacetate + Acetyl-CoA <=> Citrate. Citrate + CoA <=> Acetyl-CoA + H2O + Oxaloacetate (R00351, EC 2.3.3.1). Catalysed by citrate synthase: BA173_02045.
2) Citrate <=> Isocitrate. Citrate <=> cis-Aconitate + H2O (R01325, EC 4.2.1.3). Catalysed by aconitate hydratase A / 2-methylisocitrate dehydratase: BA173_03715. Then: Isocitrate <=> cis-Aconitate + H2O (R01900, EC 4.2.1.3). Catalysed by aconitate hydratase A / 2-methylisocitrate dehydratase: BA173_03715. Alternatively: Citrate <=> Isocitrate (R01324, EC 4.2.1.3). Catalysed by aconitate hydratase A / 2-methylisocitrate dehydratase: BA173_03715.
3) Isocitrate => 2-Oxoglutarate. Isocitrate + NADP+ <=> Oxalosuccinate + NADPH + H+ (R01899, EC 1.1.1.42). Catalysed by isocitrate dehydrogenase: BA173_01935. Then: Oxalosuccinate <=> 2-Oxoglutarate + CO2 (R00268, EC 1.1.1.42). Catalysed by isocitrate dehydrogenase: BA173_01935. Alternatively: Isocitrate + NADP+ <=> 2-Oxoglutarate + CO2 + NADPH + H+ (R00267, EC 1.1.1.42). Catalysed by isocitrate dehydrogenase: BA173_01935.

## Pyruvate oxidation, pyruvate => acetyl-CoA (module M00307, complete in this genome)
1) Pyruvate + Thiamin diphosphate => 2-(alpha-Hydroxyethyl)thiamine diphosphate. Pyruvate + Thiamin diphosphate <=> 2-(alpha-Hydroxyethyl)thiamine diphosphate + CO2 (R00014, EC 1.2.4.1). Catalysed by pyruvate dehydrogenase E1 component subunit alpha: BA173_02725; pyruvate dehydrogenase E1 component subunit beta: BA173_02730.
2) 2-(alpha-Hydroxyethyl)thiamine diphosphate + Enzyme N6-(lipoyl)lysine <=> [Dihydrolipoyllysine-residue acetyltransferase] S-acetyldihydrolipoyllysine + Thiamin diphosphate (R03270, EC 1.2.4.1). Catalysed by pyruvate dehydrogenase E1 component subunit alpha: BA173_02725; pyruvate dehydrogenase E1 component subunit beta: BA173_02730.
3) [Dihydrolipoyllysine-residue acetyltransferase] S-acetyldihydrolipoyllysine <=> Acetyl-CoA + Enzyme N6-(dihydrolipoyl)lysine. Acetyl-CoA + Enzyme N6-(dihydrolipoyl)lysine <=> CoA + [Dihydrolipoyllysine-residue acetyltransferase] S-acetyldihydrolipoyllysine (R02569, EC 2.3.1.12). Catalysed by pyruvate dehydrogenase E2 component (dihydrolipoyllysine-residue acetyltransferase): BA173_02020.
Alternative to steps 1-3: Pyruvate => Acetyl-CoA. Pyruvate + CoA + NAD+ <=> Acetyl-CoA + CO2 + NADH + H+ (R00209, EC 1.2.1.104). Catalysed by pyruvate dehydrogenase E1 component subunit alpha: BA173_02725; pyruvate dehydrogenase E1 component subunit beta: BA173_02730; dihydrolipoyl dehydrogenase: BA173_04140, BA173_06690; pyruvate dehydrogenase E2 component (dihydrolipoyllysine-residue acetyltransferase): BA173_02020.
4) Enzyme N6-(dihydrolipoyl)lysine <=> Enzyme N6-(lipoyl)lysine. Reaction R07618 (BA173_04140, BA173_06690), as in step 3 of module M00011.

## Modules complete in this genome
Citrate cycle, first carbon oxidation, oxaloacetate => 2-oxoglutarate (M00010)
Citrate cycle, second carbon oxidation, 2-oxoglutarate => oxaloacetate (M00011)
Pyruvate oxidation, pyruvate => acetyl-CoA (M00307)
